Kyat1
Organism: Rattus norvegicus (translated from human by orthology)
Identifier: A0A8I5ZZT5

Regulation collected from pathway and interaction resources:
A0A0G2JSI8 regulates transcription of Kyat1 [HTRIdb; PMID 20610535]
Foxp3 regulates transcription of Kyat1 [HTRIdb; PMID 20554955]
Binding partners, no direction known: Kyat1 [HINT, HPRD; PMID 19338303, 28097769, 7814371]